# Pentose phosphate pathway - Kingella oralis
KEGG pathway koa00030
Organism: Kingella oralis (Prokaryotes > Bacteria > Betaproteobacteria > Kingella)
The steps and any description are KEGG's general ones. This genome's genes are matched to them by orthology.
Only part of this genome's gene assignments is listed here.
Class: Metabolism > Carbohydrate metabolism

The pentose phosphate pathway is a process of glucose turnover that produces NADPH as reducing equivalents and pentoses as essential parts of nucleotides. There are two different phases in the pathway. One is irreversible oxidative phase in which glucose-6P is converted to ribulose-5P by oxidative decarboxylation, and NADPH is generated. The other is reversible non-oxidative phase in which phosphorylated sugars are interconverted to generate xylulose-5P, ribulose-5P, and ribose-5P. Phosphoribosyl pyrophosphate (PRPP) formed from ribose-5P is an activated compound used in the biosynthesis of histidine and purine/pyrimidine nucleotides. This pathway map also shows the Entner-Doudoroff pathway where 6-P-gluconate is dehydrated and then cleaved into pyruvate and glyceraldehyde-3P.

## Pentose phosphate pathway (Pentose phosphate cycle) (module M00004, complete in this genome)
(1) beta-D-Glucose 6-phosphate => D-Glucono-1,5-lactone 6-phosphate. beta-D-Glucose 6-phosphate + NADP+ <=> D-Glucono-1,5-lactone 6-phosphate + NADPH + H+ (R02736, EC 1.1.1.363, 1.1.1.49). Catalysed by glucose-6-phosphate 1-dehydrogenase: zwf (H3L93_11045). Alternatively: beta-D-Glucose 6-phosphate + NAD+ <=> D-Glucono-1,5-lactone 6-phosphate + NADH + H+ (R10907, EC 1.1.1.363). Catalysed by glucose-6-phosphate 1-dehydrogenase: zwf.
(2) D-Glucono-1,5-lactone 6-phosphate => 6-Phospho-D-gluconate. D-Glucono-1,5-lactone 6-phosphate + H2O <=> 6-Phospho-D-gluconate (R02035, EC 3.1.1.31). Catalysed by 6-phosphogluconolactonase: pgl (H3L93_12325).
(3) 6-Phospho-D-gluconate => D-Ribulose 5-phosphate. 6-Phospho-D-gluconate + NADP+ <=> D-Ribulose 5-phosphate + CO2 + NADPH + H+ (R01528, EC 1.1.1.44). Catalysed by 6-phosphogluconate dehydrogenase: gnd (H3L93_12130). Alternatively: 6-Phospho-D-gluconate + NAD+ <=> D-Ribulose 5-phosphate + CO2 + NADH + H+ (R10221, EC 1.1.1.343). Catalysed by 6-phosphogluconate dehydrogenase: gnd.
(4) D-Ribulose 5-phosphate <=> D-Xylulose 5-phosphate (R01529, EC 5.1.3.1). Catalysed by ribulose-phosphate 3-epimerase: rpe (H3L93_06150).
(5) From the product of step 3: D-Ribulose 5-phosphate <=> D-Ribose 5-phosphate. D-Ribose 5-phosphate <=> D-Ribulose 5-phosphate (R01056, EC 5.3.1.6). Catalysed by ribose 5-phosphate isomerase A: rpiA (H3L93_12815); ribose 5-phosphate isomerase B: H3L93_12615.
(6) D-Ribose 5-phosphate + D-Xylulose 5-phosphate <=> Sedoheptulose 7-phosphate + D-Glyceraldehyde 3-phosphate. Sedoheptulose 7-phosphate + D-Glyceraldehyde 3-phosphate <=> D-Ribose 5-phosphate + D-Xylulose 5-phosphate (R01641, EC 2.2.1.1). Catalysed by transketolase: tkt (H3L93_03855).
(7) Sedoheptulose 7-phosphate + D-Glyceraldehyde 3-phosphate <=> D-Erythrose 4-phosphate + D-Fructose 6-phosphate (R08575, EC 2.2.1.2). Catalysed by transaldolase: tal (H3L93_01945).
(8) D-Erythrose 4-phosphate + D-Xylulose 5-phosphate <=> D-Fructose 6-phosphate + D-Glyceraldehyde 3-phosphate. D-Fructose 6-phosphate + D-Glyceraldehyde 3-phosphate <=> D-Erythrose 4-phosphate + D-Xylulose 5-phosphate (R01067, EC 2.2.1.1). Catalysed by transketolase: tkt.
(9) D-Fructose 6-phosphate <=> alpha-D-Glucose 6-phosphate. alpha-D-Glucose 6-phosphate <=> D-Fructose 6-phosphate (R13199, EC 5.3.1.9). Catalysed by glucose-6-phosphate isomerase: pgi (H3L93_11775).
(10) alpha-D-Glucose 6-phosphate <=> beta-D-Glucose 6-phosphate (R02739, EC 5.3.1.9). Catalysed by glucose-6-phosphate isomerase: pgi.

## Further reactions
* D-Fructose 1,6-bisphosphate <=> D-Glyceraldehyde 3-phosphate. D-Fructose 1,6-bisphosphate <=> Glycerone phosphate + D-Glyceraldehyde 3-phosphate (R01068, EC 4.1.2.13). Catalysed by fructose-bisphosphate aldolase, class II: H3L93_10615.
* 6-Phospho-D-gluconate => 2-Dehydro-3-deoxy-6-phospho-D-gluconate. 6-Phospho-D-gluconate <=> 2-Dehydro-3-deoxy-6-phospho-D-gluconate + H2O (R02036, EC 4.2.1.12). Catalysed by phosphogluconate dehydratase: edd (H3L93_11035).
* D-Ribose 5-phosphate <=> 5-Phospho-alpha-D-ribose 1-diphosphate. ATP + D-Ribose 5-phosphate <=> AMP + 5-Phospho-alpha-D-ribose 1-diphosphate (R01049, EC 2.7.6.1). Catalysed by ribose-phosphate pyrophosphokinase: H3L93_09310.
* D-Xylulose 5-phosphate => D-Glyceraldehyde 3-phosphate. D-Xylulose 5-phosphate + Orthophosphate <=> Acetyl phosphate + D-Glyceraldehyde 3-phosphate + H2O (R01621, EC 4.1.2.9). Catalysed by xylulose-5-phosphate/fructose-6-phosphate phosphoketolase: H3L93_05350.
* D-Fructose 1,6-bisphosphate => D-Fructose 6-phosphate. D-Fructose 1,6-bisphosphate + H2O <=> D-Fructose 6-phosphate + Orthophosphate (R00762, EC 3.1.3.11). Catalysed by fructose-1,6-bisphosphatase I: H3L93_00675.
* alpha-D-Glucose 6-phosphate <=> beta-D-Fructose 6-phosphate (R02740, EC 5.3.1.9). Catalysed by glucose-6-phosphate isomerase: pgi.
* 2-Deoxy-D-ribose 5-phosphate <=> D-Glyceraldehyde 3-phosphate. 2-Deoxy-D-ribose 5-phosphate <=> D-Glyceraldehyde 3-phosphate + Acetaldehyde (R01066, EC 4.1.2.4). Catalysed by deoxyribose-phosphate aldolase: deoC (H3L93_09150).

## Modules complete in this genome
* Pentose phosphate pathway (Pentose phosphate cycle) (M00004)
* PRPP biosynthesis, ribose-5P => PRPP (M00005)
* Pentose phosphate pathway, oxidative phase, glucose-6P => ribulose-5P (M00006)
* Pentose phosphate pathway, non-oxidative phase, fructose-6P => ribose-5P (M00007)
* Entner-Doudoroff pathway, glucose-6P => glyceraldehyde-3P + pyruvate (M00008)
